L-cysteine biosynthesis in Herbidospora solisilvae

Class: Amino-acid biosynthesis. Proteins placed by automatic annotation (unreviewed entries).

Sub-pathway: L-cysteine from L-homocysteine and L-serine
Step 1 of 2: cystathionine beta-synthase (EC 4.2.1.22). Genes: GT755_34030 (A0A7C9J8E1)
  L-homocysteine + L-serine = L,L-cystathionine + H2O [RHEA:10112]
